Riboflavin biosynthesis in Corticibacter populi

Class: Cofactor biosynthesis. Proteins placed by automatic annotation (unreviewed entries).

Sub-pathway: 2-hydroxy-3-oxobutyl phosphate from D-ribulose 5-phosphate
Step 1 of 1: 3,4-dihydroxy-2-butanone-4-phosphate synthase (EC 4.1.99.12). Genes: ribB (D8I35_01280, A0A3M6QXN6)
  D-ribulose 5-phosphate = (2S)-2-hydroxy-3-oxobutyl phosphate + formate + H(+) [RHEA:18457]

Sub-pathway: 5-amino-6-(D-ribitylamino)uracil from GTP
Step 2 of 4: diaminohydroxyphosphoribosylaminopyrimidine deaminase (EC 3.5.4.26); 5-amino-6-(5-phosphoribosylamino)uracil reductase (EC 1.1.1.193). Genes: ribD (D8I35_13010, A0A3M6QNX9)
  2,5-diamino-6-hydroxy-4-(5-phosphoribosylamino)-pyrimidine + H2O + H(+) = 5-amino-6-(5-phospho-D-ribosylamino)uracil + NH4(+) [RHEA:21868]
  5-amino-6-(5-phospho-D-ribitylamino)uracil + NADP(+) = 5-amino-6-(5-phospho-D-ribosylamino)uracil + NADPH + H(+) [RHEA:17845]

Sub-pathway: riboflavin from 2-hydroxy-3-oxobutyl phosphate and 5-amino-6-(D-ribitylamino)uracil
Step 1 of 2: 6,7-dimethyl-8-ribityllumazine synthase (EC 2.5.1.78). Genes: ribH (D8I35_08245, A0A3M6QTZ4), ribH (D8I35_01275, A0A3M6QXP3)
  (2S)-2-hydroxy-3-oxobutyl phosphate + 5-amino-6-(D-ribitylamino)uracil = 6,7-dimethyl-8-(1-D-ribityl)lumazine + phosphate + 2 H2O + H(+) [RHEA:26152]

Not placed at a step:
Other members. Genes: D8I35_14410 (A0A3M6QPP7)
